Organism: Candidatus Micropelagius thuwalensis. Proteins placed by automatic annotation (unreviewed entries).

Sub-pathway: phenylpyruvate from prephenate
Step 1 of 1: prephenate dehydratase (EC 4.2.1.51). Genes: RS24_01820 (U2XNW7)
  prephenate + H(+) = 3-phenylpyruvate + CO2 + H2O [RHEA:21648]

Pathway: L-phenylalanine biosynthesis (amino-acid biosynthesis) in Candidatus Micropelagius thuwalensis.
